Photosystem I in Coprobacter fastidiosus JCM 33896

Genome GCF_030296935.1 (Bacteroidota); 1 of 17 orthologous groups present.

- Ycf37, Photosystem I assembly protein Ycf37, contains TPR repeats (COG5714): QUE35_RS01080 (WP_022599464.1, 248 aa), QUE35_RS06875 (WP_031258554.1, 925 aa), QUE35_RS07280 (WP_022390084.1, 582 aa)
Not found in this genome: PsaA (COG5701), PsaB (COG5702), PsaC (COG5703), PsaD (COG5704), PsaE (COG5705), PsaF (COG5706), PsaI (COG5707), PsaJ (COG5708), PsaK (COG5709), PsaL (COG5710), PsaM (COG5711), Ycf4 (COG5712), Ycf3 (COG5713), Ycf33 (COG5715), LHCA5 (COG5743), PsaX (COG5745)
